Glutathione metabolism in Pseudomonas mosselii

Class: Sulfur metabolism. Proteins placed by automatic annotation (unreviewed entries).

Member: glutathione gamma-glutamate hydrolase (EC 3.4.19.13); gamma-glutamyltransferase (EC 2.3.2.2). Genes: ggt (FEM01_09015, A0A5R8ZCZ7)
  an S-substituted glutathione + H2O = an S-substituted L-cysteinylglycine + L-glutamate [RHEA:59468]
  an N-terminal (5-L-glutamyl)-[peptide] + an alpha-amino acid = 5-L-glutamyl amino acid + an N-terminal L-alpha-aminoacyl-[peptide] [RHEA:23904]
  glutathione + H2O = L-cysteinylglycine + L-glutamate [RHEA:28807]
